Polypeptide chain elongation in Marinobacter salinexigens

Class: Protein biosynthesis. Proteins placed by automatic annotation (unreviewed entries).

Other members. Genes: efp (FWJ25_03945, A0A5B0VPH3)
